Cell wall organisation > hemicellulose > xyloglucan > modification and degradation > xyloglucan O-acetyltransferase (AXY4)
Miscanthus sinensis, MapMan bin assignment (PLAZA 5.0)

Identifier: 21.2.1.2.2
Parent bin: Cell wall organisation > hemicellulose > xyloglucan > modification and degradation

Genes assigned to this bin (3):
- Misin04G174500
- Misin04G174400
- Misin19G103800
